MapMan bin: Vesicle trafficking > post-Golgi trafficking > vesicle tethering > HOPS/CORVET tethering complexes
Species: Triticum aestivum
Database: MapMan bin assignment (PLAZA 5.0)
Identifier: 22.3.4.9
Parent bin: Vesicle trafficking > post-Golgi trafficking > vesicle tethering
Child terms with annotated genes: Vesicle trafficking > post-Golgi trafficking > vesicle tethering > HOPS/CORVET tethering complexes > component VPS11 (3); Vesicle trafficking > post-Golgi trafficking > vesicle tethering > HOPS/CORVET tethering complexes > component VPS16/VCL1 (3); Vesicle trafficking > post-Golgi trafficking > vesicle tethering > HOPS/CORVET tethering complexes > component VPS18 (3); Vesicle trafficking > post-Golgi trafficking > vesicle tethering > HOPS/CORVET tethering complexes > component VPS33 (6); Vesicle trafficking > post-Golgi trafficking > vesicle tethering > HOPS/CORVET tethering complexes > HOPS-specific component VPS39 (3); Vesicle trafficking > post-Golgi trafficking > vesicle tethering > HOPS/CORVET tethering complexes > HOPS-specific component VPS41/VAM2 (3); Vesicle trafficking > post-Golgi trafficking > vesicle tethering > HOPS/CORVET tethering complexes > CORVET-specific component VPS3 (3); Vesicle trafficking > post-Golgi trafficking > vesicle tethering > HOPS/CORVET tethering complexes > CORVET-specific component VPS8 (6)

Vesicle trafficking > post-Golgi trafficking > vesicle tethering > HOPS/CORVET tethering complexes > component VPS11 (3):
- LOC123045293 (vacuolar protein-sorting-associated protein 11 homolog)
- LOC123053132 (vacuolar protein-sorting-associated protein 11 homolog)
- LOC123189041 (vacuolar protein-sorting-associated protein 11 homolog)

Vesicle trafficking > post-Golgi trafficking > vesicle tethering > HOPS/CORVET tethering complexes > component VPS16/VCL1 (3):
- LOC123061721 (protein VACUOLELESS1)
- LOC123070305 (protein VACUOLELESS1)
- LOC123078756 (protein VACUOLELESS1)

Vesicle trafficking > post-Golgi trafficking > vesicle tethering > HOPS/CORVET tethering complexes > component VPS18 (3):
LOC123104961 LOC123113257 LOC123122771

Vesicle trafficking > post-Golgi trafficking > vesicle tethering > HOPS/CORVET tethering complexes > component VPS33 (6):
- TraesCS7A03G0806000
- LOC123145878 (vacuolar protein-sorting-associated protein 33 homolog)
- LOC123139049 (vacuolar protein-sorting-associated protein 33 homolog)
- LOC123128741 (vacuolar protein-sorting-associated protein 33 homolog)
- TraesCS7B03G0642900
- LOC123169381 (vacuolar protein-sorting-associated protein 33 homolog)

Vesicle trafficking > post-Golgi trafficking > vesicle tethering > HOPS/CORVET tethering complexes > HOPS-specific component VPS39 (3):
- LOC123087090 (vacuolar sorting protein 39)
- LOC123090874 (vacuolar sorting protein 39)
- LOC123095899 (vacuolar sorting protein 39)

Vesicle trafficking > post-Golgi trafficking > vesicle tethering > HOPS/CORVET tethering complexes > HOPS-specific component VPS41/VAM2 (3):
LOC123047353, LOC123191004, LOC123055154

Vesicle trafficking > post-Golgi trafficking > vesicle tethering > HOPS/CORVET tethering complexes > CORVET-specific component VPS3 (3):
LOC123103229 LOC123185130 LOC123179815

Vesicle trafficking > post-Golgi trafficking > vesicle tethering > HOPS/CORVET tethering complexes > CORVET-specific component VPS8 (6):
- LOC123162015 (vacuolar protein sorting-associated protein 8 homolog)
- LOC123131964 (vacuolar protein sorting-associated protein 8 homolog)
- LOC123171326 (vacuolar protein sorting-associated protein 8 homolog)
- LOC123136027 (uncharacterized LOC123136027)
- LOC123143484 (vacuolar protein sorting-associated protein 8 homolog)
- TraesCS7A03G1075800
